Organism: Novosphingobium umbonatum. Proteins placed by automatic annotation (unreviewed entries).

Sub-pathway: phosphatidylethanolamine from CDP-diacylglycerol
Step 2 of 2: phosphatidylserine decarboxylase (EC 4.1.1.65). Genes: psd (EOE18_17185, A0A437MXG9)
  a 1,2-diacyl-sn-glycero-3-phospho-L-serine + H(+) = a 1,2-diacyl-sn-glycero-3-phosphoethanolamine + CO2 [RHEA:20828]

Pathway: phosphatidylethanolamine biosynthesis (phospholipid metabolism) in Novosphingobium umbonatum.
